Priestia megaterium WSH-002
===========================

Carbohydrate-active enzymes of this genome, by CAZy family (locus or protein name [GenBank protein]).
Taxonomy ID: 1006007
Lineage: cellular organisms; Bacteria; Bacillati; Bacillota; Bacilli; Caryophanales; Bacillaceae; Priestia; Priestia megaterium
Glycoside Hydrolases (GH) in 39 proteins; GlycosylTransferases (GT) in 42 proteins; Polysaccharide Lyases (PL) in 1 proteins; Carbohydrate Esterases (CE) in 11 proteins; Carbohydrate-Binding Modules (CBM) in 23 proteins

GH1 (3): BMWSH_3523 (PbgA) [AEN90405.1]; BMWSH_1834 (BglA) [AEN88716.1]; BMWSH_1817 (short fragment) [AEN88699.1]
GH2 (1): BMWSH_3075 [AEN89957.1]
GH4 (3): BMWSH_4478 (CelF) [AEN91356.1]; BMWSH_2447 (MelA) [AEN89329.1]; BMWSH_4226 (Lich1) [AEN91105.1]
GH13 (5): BMWSH_0036 [AEN86920.1]; BMWSH_2720 [AEN89602.1]; BMWSH_3792 [AEN90673.1]; BMWSH_4286 (TreA) [AEN91165.1]; BMWSH_4598 (probable fragment) [AEN91476.1]
GH14+CBM20 (1): BMWSH_4874 (AmyB) [AEN91752.1]
GH23 (1): BMWSH_4529 (YomI) [AEN91407.1]
GH25 (3): BMWSH_2919 [AEN89801.1]; BMWSH_2409 (fragment) [AEN89291.1]; BMWSH_2792 (fragment) [AEN89674.1]
GH28 (1): BMWSH_3356 [AEN90238.1]
GH31 (2): BMWSH_1557 (YihQ) [AEN88439.1]; BMWSH_1764 [AEN88646.1]
GH32 (3): BMWSH_3673 (YveB) [AEN90555.1]; BMWSH_1363 (ScrB) [AEN88247.1]; BMWSH_3642 (FruA) [AEN90524.1]
GH32+CBM66+CBM66+CBM38+GH32+CBM66 (1): BMWSH_3635 (SacC) [AEN90517.1]
GH36 (1): BMWSH_4786 (GalA) [AEN91664.1]
GH39 (1): BMWSH_4124 [AEN91003.1]
GH42 (1): BMWSH_3355 (LacZ) [AEN90237.1]
GH57+GT4 (1): BMWSH_0726 (RfaG) [AEN87610.1]
GH68 (2): BMWSH_3674 (SacB) [AEN90556.1]; BMWSH_3639 [AEN90521.1]
GH170 (2): BMWSH_4359 [AEN91238.1]; BMWSH_4223 [AEN91102.1]
GH176 (1): BMWSH_1293 [AEN88177.1]
GT1 (3): BMWSH_3720 (YojK) [AEN90602.1]; BMWSH_2066 (YdhE) [AEN88948.1]; BMWSH_1928 [AEN88810.1]
GT2 (14): BMWSH_2232 [AEN89114.1]; BMWSH_1255 (YkoT) [AEN88139.1]; BMWSH_1390 (IcaA) [AEN88274.1]; BMWSH_1134 [AEN88018.1]; BMWSH_4305 [AEN91184.1]; BMWSH_0058 [AEN86942.1]; BMWSH_1805 (YfnE) [AEN88687.1]; BMWSH_3141 (YkcC) [AEN90023.1]; BMWSH_4144 [AEN91023.1]; BMWSH_p10044 [AEN92108.1]; BMWSH_p10047 [AEN92111.1]; BMWSH_p10051 [AEN92115.1]; BMWSH_3255 (fragment) [AEN90137.1]; BMWSH_3256 (fragment) [AEN90138.1]
GT2+GT2 (1): BMWSH_1340 (fragment) [AEN88224.1]
GT4 (11): BMWSH_3843 [AEN90724.1]; BMWSH_4115 [AEN90995.1]; BMWSH_4116 [AEN90996.1]; BMWSH_p10035 [AEN92099.1]; BMWSH_p10048 [AEN92112.1]; BMWSH_p10049 [AEN92113.1]; BMWSH_p10053 [AEN92117.1]; BMWSH_0059 [AEN86943.1]; BMWSH_0386 (fragment) [AEN87270.1]; BMWSH_0387 (fragment) [AEN87271.1]; BMWSH_4112 [AEN90992.1]
GT5 (1): BMWSH_0350 (fragment) [AEN87234.1]
GT26 (1): BMWSH_0150 [AEN87034.1]
GT28 (2): BMWSH_2214 [AEN89096.1]; BMWSH_2149 (MurG) [AEN89031.1]
GT35 (1): BMWSH_0351 (GlgP) [AEN87235.1]
GT51 (4): BMWSH_0088 [AEN86972.1]; BMWSH_4639 (PbpF) [AEN91517.1]; BMWSH_2209 [AEN89091.1]; BMWSH_3828 [AEN90709.1]
GT119 (3): BMWSH_1202 [AEN88086.1]; BMWSH_0950 (SpovE) [AEN87834.1]; BMWSH_3862 (FtsW) [AEN90743.1]
PL9 (1): BMWSH_3477 (fragment) [AEN90359.1]
CE4 (9): BMWSH_1806 [AEN88688.1]; BMWSH_3306 (NotB) [AEN90188.1]; BMWSH_1083 (YlxY) [AEN87967.1]; BMWSH_5043 (PdaB) [AEN91921.1]; BMWSH_1332 (YjeA) [AEN88216.1]; BMWSH_3246 [AEN90128.1]; BMWSH_1392 (IcaB) [AEN88276.1]; BMWSH_3292 (YheN) [AEN90174.1]; BMWSH_4839 (YfjS) [AEN91717.1]
CE9 (1): BMWSH_4065 (NagA) [AEN90945.1]
CE14 (1): BMWSH_3844 (YpjG) [AEN90725.1]
CBM41+CBM41+CBM48+GH13 (1): BMWSH_3239 (PulA) [AEN90121.1]
CBM50 (7): BMWSH_1131 [AEN88015.1]; BMWSH_2488 [AEN89370.1]; BMWSH_3102 [AEN89984.1]; BMWSH_2217 [AEN89099.1]; BMWSH_0600 (SafA) [AEN87484.1]; BMWSH_2033 [AEN88915.1]; BMWSH_1241 (fragment) [AEN88125.1]
CBM50+CBM50 (3): BMWSH_1982 [AEN88864.1]; BMWSH_2216 [AEN89098.1]; BMWSH_4768 (YocH) [AEN91646.1]
CBM50+CBM50+CBM50 (2): BMWSH_0145 (YojL) [AEN87029.1]; BMWSH_2957 [AEN89839.1]
CBM50+CBM50+GH18 (3): BMWSH_3488 (YdhD) [AEN90370.1]; BMWSH_4967 (YaaH) [AEN91845.1]; BMWSH_3721 [AEN90603.1]
CBM68+CBM48+GH13 (1): BMWSH_0410 (AmyX) [AEN87294.1]
CBMnc+GH13 (1): BMWSH_0349 (GlgB) [AEN87233.1]